TCA cycle, glyoxylate bypass in Kordiimonas pumila N18

Genome GCF_015240255.1 (Alphaproteobacteria); 2 of 2 orthologous groups present.

- AceA, Isocitrate lyase (COG2224; EC 4.1.3.1): ICL80_RS14915 (WP_194213527.1, 530 aa)
  D-threo-isocitrate = glyoxylate + succinate
- AceB, Malate synthase (COG2225; EC 2.3.3.9): ICL80_RS17975 (WP_194214090.1, 536 aa)
  glyoxylate + acetyl-CoA + H2O = (S)-malate + CoA + H(+)
